Glycogen biosynthesis in Rhodohalobacter mucosus

Class: Glycan biosynthesis. Proteins placed by automatic annotation (unreviewed entries).

Member: starch synthase (EC 2.4.1.21). Genes: glgA (DDZ15_05015, A0A316TUT1)
  [(1->4)-alpha-D-glucosyl](n) + ADP-alpha-D-glucose = [(1->4)-alpha-D-glucosyl](n+1) + ADP + H(+) [RHEA:18189]
Other members. Genes: glgB (DDZ15_13190, A0A316TRA1)
